Pathway: Terpenoid backbone biosynthesis - Mumia qirimensis
KEGG pathway mqr00900
Organism: Mumia qirimensis (Prokaryotes > Bacteria > Actinomycetota > Mumia)
Derived from the reference map by orthology, which does not show that the pathway is active here.
Only part of this genome's gene assignments is listed here.
Class: Metabolism > Metabolism of terpenoids and polyketides

Terpenoids, also known as isoprenoids, are a large class of natural products consisting of isoprene (C5) units. There are two biosynthetic pathways, the mevalonate pathway and the non-mevalonate pathway or the MEP/DOXP pathway, for the terpenoid building blocks: isopentenyl diphosphate (IPP) and dimethylallyl diphosphate (DMAPP). The action of prenyltransferases then generates higher-order building blocks: geranyl diphosphate (GPP), farsenyl diphosphate (FPP), and geranylgeranyl diphosphate (GGPP), which are the precursors of monoterpenoids (C10), sesquiterpenoids (C15), and diterpenoids (C20), respectively. Condensation of these building blocks gives rise to the precursors of sterols (C30) and carotenoids (C40). The MEP/DOXP pathway is absent in higher animals and fungi, but in green plants the MEP/DOXP and mevalonate pathways co-exist in separate cellular compartments. The MEP/DOXP pathway, operating in the plastids, is responsible for the formation of essential oil monoterpenes and linalyl acetate, some sesquiterpenes, diterpenes, and carotenoids and phytol. The mevalonate pathway, operating in the cytosol, gives rise to triterpenes, sterols, and most sesquiterpenes.

## C5 isoprenoid biosynthesis, non-mevalonate pathway (module M00096, partly present)
1) D-Glyceraldehyde 3-phosphate + Pyruvate <=> 1-Deoxy-D-xylulose 5-phosphate. Pyruvate + D-Glyceraldehyde 3-phosphate <=> 1-Deoxy-D-xylulose 5-phosphate + CO2 (R05636, EC 2.2.1.7). Catalysed by 1-deoxy-D-xylulose-5-phosphate synthase: dxs (AB3M34_12300).
2) 1-Deoxy-D-xylulose 5-phosphate => 2-C-Methyl-D-erythritol 4-phosphate. 2-C-Methyl-D-erythritol 4-phosphate + NADP+ <=> 1-Deoxy-D-xylulose 5-phosphate + NADPH + H+ (R05688, EC 1.1.1.267). Catalysed by 1-deoxy-D-xylulose-5-phosphate reductoisomerase: dxr (AB3M34_13860).
3) 2-C-Methyl-D-erythritol 4-phosphate => 4-(Cytidine 5'-diphospho)-2-C-methyl-D-erythritol. Reaction R05633.
4) 4-(Cytidine 5'-diphospho)-2-C-methyl-D-erythritol => 2-Phospho-4-(cytidine 5'-diphospho)-2-C-methyl-D-erythritol. Reaction R05634.
5) 2-Phospho-4-(cytidine 5'-diphospho)-2-C-methyl-D-erythritol => 2-C-Methyl-D-erythritol 2,4-cyclodiphosphate. 2-Phospho-4-(cytidine 5'-diphospho)-2-C-methyl-D-erythritol <=> 2-C-Methyl-D-erythritol 2,4-cyclodiphosphate + CMP (R05637, EC 4.6.1.12). Catalysed by 2-C-methyl-D-erythritol 2,4-cyclodiphosphate synthase: ispF (AB3M34_03255).
6) 2-C-Methyl-D-erythritol 2,4-cyclodiphosphate => 1-Hydroxy-2-methyl-2-butenyl 4-diphosphate. 2-C-Methyl-D-erythritol 2,4-cyclodiphosphate + 2 Reduced ferredoxin <=> 1-Hydroxy-2-methyl-2-butenyl 4-diphosphate + H2O + 2 Oxidized ferredoxin (R08689, EC 1.17.7.1). Catalysed by (E)-4-hydroxy-3-methylbut-2-enyl-diphosphate synthase: ispG (AB3M34_13850). Alternatively: 1-Hydroxy-2-methyl-2-butenyl 4-diphosphate + H2O + Oxidized flavodoxin <=> 2-C-Methyl-D-erythritol 2,4-cyclodiphosphate + Reduced flavodoxin (R10859, EC 1.17.7.3). Catalysed by (E)-4-hydroxy-3-methylbut-2-enyl-diphosphate synthase: ispG.
7) 1-Hydroxy-2-methyl-2-butenyl 4-diphosphate => Isopentenyl diphosphate. Reaction R05884.
8) Isopentenyl diphosphate <=> Dimethylallyl diphosphate (R01123, EC 5.3.3.2). Catalysed by isopentenyl-diphosphate Delta-isomerase: idi (AB3M34_16570).

## Further reactions
  Acetyl-CoA <=> Acetoacetyl-CoA. 2 Acetyl-CoA <=> CoA + Acetoacetyl-CoA (R00238, EC 2.3.1.9). Catalysed by acetyl-CoA C-acetyltransferase: AB3M34_02050, AB3M34_03865, AB3M34_15745.
  trans,trans-Farnesyl diphosphate => di-trans,poly-cis-Undecaprenyl diphosphate. trans,trans-Farnesyl diphosphate + 8 Isopentenyl diphosphate <=> di-trans,poly-cis-Undecaprenyl diphosphate + 8 Diphosphate (R06447, EC 2.5.1.31). Catalysed by undecaprenyl diphosphate synthase: AB3M34_08285.
